Organism: Rattus norvegicus

Inferred computationally, by protein orthology, from the curated human pathway; names of forms and residue numbers follow that pathway's proteins.

Steps:

Step 1: Inactivation of APC/C via CDC20 sequestration
Inputs: MAD2L1 + CDC20
Outputs: MAD2*CDC20 complex
Compartment: cytosol
Where:
  MAD2*CDC20 complex = complex of MAD2L1, CDC20
PMID: 9637688
Follows, from another pathway: Release of activated MAD2 from kinetochores

Genes (sub-pathways included) (19): Anapc1, Anapc15, Anapc16, Anapc2, Anapc4, Anapc5, Anapc7, B5DEP3, Bub1b, Cdc16, Cdc20, Cdc23, Cdc26, Cdc27, Mad2l1, Ube2c, Ube2d1, Ube2e1, Ube2s

Name of the pathway: Inhibition of the proteolytic activity of APC/C required for the onset of anaphase by mitotic spindle checkpoint components
Reactome R-RNO-141405

Part of: Mitotic Spindle Checkpoint; Regulation of APC/C activators between G1/S and early anaphase
Contains the pathways:
- Inactivation of APC/C via direct inhibition of the APC/C complex

PMID: 14593737